Tetrahydrofolate interconversion in Nocardioides szechwanensis

Class: One-carbon metabolism. Proteins placed by automatic annotation (unreviewed entries).

Member: glycine hydroxymethyltransferase (EC 2.1.2.1). Genes: glyA (SAMN05192576_3432, A0A1H0H254)
  (6R)-5,10-methylene-5,6,7,8-tetrahydrofolate + glycine + H2O = (6S)-5,6,7,8-tetrahydrofolate + L-serine [RHEA:15481]
Member: methylenetetrahydrofolate reductase (NADH) (EC 1.5.1.54); methylenetetrahydrofolate reductase [NAD(P)H] (EC 1.5.1.20). Genes: SAMN05192576_0744 (A0A1G9VEX2)
  (6S)-5-methyl-5,6,7,8-tetrahydrofolate + NAD(+) = (6R)-5,10-methylene-5,6,7,8-tetrahydrofolate + NADH + H(+) [RHEA:19821]
Member: formate--tetrahydrofolate ligase (EC 6.3.4.3). Genes: fhs (SAMN05192576_1927, A0A1H0A4L7)
  (6S)-5,6,7,8-tetrahydrofolate + formate + ATP = (6R)-10-formyltetrahydrofolate + ADP + phosphate [RHEA:20221]
Member: methylenetetrahydrofolate dehydrogenase (NADP(+)) (EC 1.5.1.5); methenyltetrahydrofolate cyclohydrolase (EC 3.5.4.9). Genes: folD (SAMN05192576_3258, A0A1H0G5A8)
  (6R)-5,10-methylene-5,6,7,8-tetrahydrofolate + NADP(+) = (6R)-5,10-methenyltetrahydrofolate + NADPH [RHEA:22812]
  (6R)-5,10-methenyltetrahydrofolate + H2O = (6R)-10-formyltetrahydrofolate + H(+) [RHEA:23700]
